Pathway: Carbapenem biosynthesis - Yarrowia lipolytica
KEGG pathway yli00332
Organism: Yarrowia lipolytica (Eukaryotes > Fungi > Ascomycetes > Dipodascomycetes)
Projected from a reference pathway through KEGG orthologs, so not all of it need apply to this organism.
Class: Metabolism > Biosynthesis of other secondary metabolites

Reactions
* L-Glutamate => L-Glutamyl 5-phosphate. ATP + L-Glutamate <=> ADP + L-Glutamyl 5-phosphate (R00239, EC 2.7.2.11). Catalysed by glutamate 5-kinase: YALI0A19206g.
* L-Glutamyl 5-phosphate => L-Glutamate 5-semialdehyde. L-Glutamate 5-semialdehyde + Orthophosphate + NADP+ <=> L-Glutamyl 5-phosphate + NADPH + H+ (R03313, EC 1.2.1.41). Catalysed by glutamate-5-semialdehyde dehydrogenase: YALI0E30481g.
